LOC426820
Organism: Gallus gallus

Ligands in cell-cell communication lists:
1. ADAMTS13: listed by ConnectomeDB2025; inferred from the human pair; PMID 29296945